EMBL GEMs Janibacter indicus CGMCC 1 12511: Fatty acid activation
Organism: Janibacter indicus CGMCC 1 12511
3 reactions and 6 genes.
The model file names no subsystems; reactions are grouped by the subsystem or pathway that their identifiers have in BiGG, VMH, KEGG or MetaCyc, so a group may be only a fragment of its pathway.

1. Fatty acid  CoA ligase  hexadecanoate (FACOAL160), EC 6.2.1.3
   ATP + CoA + Hexadecanoate (n-C16:0) → AMP + Palmitoyl-CoA (n-C16:0CoA) + Diphosphate  (cytosol)
   Genes: WP_084449409.1 or WP_084449551.1 or WP_084450212.1 or WP_084450470.1 or WP_084451910.1 or WP_084452576.1

2. Fatty acid  CoA ligase  hexadecenoate (FACOAL161)
   ATP + CoA + Hexadecenoate (n-C16:1) → AMP + Hexadecenoyl-CoA (n-C16:1CoA) + Diphosphate  (cytosol)
   Genes: WP_084449409.1 or WP_084450212.1 or WP_084451910.1

3. Fatty acid  CoA ligase  octadecenoate (FACOAL181)
   ATP + CoA + Octadecenoate (n-C18:1) → AMP + Octadecenoyl-CoA (n-C18:1CoA) + Diphosphate  (cytosol)
   Genes: WP_084449409.1 or WP_084450212.1 or WP_084451910.1

Genes: WP_084449409.1, WP_084449551.1, WP_084450212.1, WP_084450470.1, WP_084451910.1, WP_084452576.1